EMBL GEMs Millisia brevis NBRC 105863: Membrane Metabolism
Organism: Millisia brevis NBRC 105863
12 reactions and 4 genes.
The model file names no subsystems; reactions are grouped by the subsystem or pathway that their identifiers have in BiGG, VMH, KEGG or MetaCyc, so a group may be only a fragment of its pathway.

reaction | equation | compartment | EC | gene rule | PMID
FASm220 | 3 H+ + (S)-Methylmalonyl-CoA + 2 NADPH + Arachidic acid → CO2 + CoA + H2O + 2 NADP+ + Methyl behenic acid | cytosol | - | WP_066903126.1 | -
FASm240 | 3 H+ + (S)-Methylmalonyl-CoA + 2 NADPH + Methyl behenic acid → CO2 + CoA + H2O + 2 NADP+ + Dimethyl lignoceric acid | cytosol | - | WP_066903126.1 | -
FASm260 | 3 H+ + (S)-Methylmalonyl-CoA + 2 NADPH + Dimethyl lignoceric acid → CO2 + CoA + H2O + 2 NADP+ + Tri-methyl hexacosanoate | cytosol | - | WP_066903126.1 | -
FASm280 | 3 H+ + (S)-Methylmalonyl-CoA + 2 NADPH + Tri-methyl hexacosanoate → CO2 + CoA + H2O + 2 NADP+ + Tetra-methyl octacosanoate | cytosol | - | WP_066903126.1 | -
PDIMAS | 2 H+ + 2 Tetra-methyl octacosanoate + Phthiocerol A → 2 H2O + Phthiocerol dimycocerosate A (Mtb) | cytosol | - | WP_066913725.1 | -
ARACHTA | Acyl carrier protein + Arachidyl coenzyme A ⇌ CoA + Eicosanoyl-ACP (n-C20:0) | cytosol | - | - | -
PREPTHS | 14 H+ + 2 Malonyl-CoA + 2 (S)-Methylmalonyl-CoA + 10 NADPH + Eicosanoyl-ACP (n-C20:0) → 2 CO2 + 4 CoA + 5 H2O + 10 NADP+ + Phthiocerol precursor bound ACP | cytosol | - | - | -
PREPHACPH | H2O + Phthiocerol precursor bound ACP → Acyl carrier protein + H+ + Phthiocerol precursor | cytosol | - | WP_084350876.1 | -
PREPTTA | Acyl carrier protein + Phthiocerol precursor bound coenzyme A ⇌ CoA + Phthiocerol precursor bound ACP | cytosol | - | - | -
FACOALPREPH | ATP + CoA + Phthiocerol precursor → AMP + Diphosphate + Phthiocerol precursor bound coenzyme A | cytosol | - | WP_066907158.1 | -
PHTHDLS | H+ + Phthiocerol precursor → CO2 + Phthiodolone | cytosol | - | - | -
PHTHS | S-Adenosyl-L-methionine + NADPH + Phthiodolone → S-Adenosyl-L-homocysteine + NADP+ + Phthiocerol A | cytosol | - | - | -